A KEGG organism pathway
Organism: Paenibacillus marchantiae (Prokaryotes > Bacteria > Bacilli > Paenibacillus)
Genes are placed on KEGG's reference pathway by orthology. The organism may not use every step.

Reactions
Digalactosylceramide => Galactosylceramide. Digalactosylceramide + H2O <=> Galactosylceramide + D-Galactose (R04019, EC 3.2.1.22). Catalysed by alpha-galactosidase: melA (PTQ21_20660), PTQ21_06495; alpha-galactosidase: PTQ21_15675, PTQ21_15695, PTQ21_11940.
Sulfatide => Galactosylceramide. Sulfatide + H2O <=> Galactosylceramide + Sulfate (R04856, EC 3.1.6.1). Catalysed by arylsulfatase: PTQ21_13795.
Glucosylceramide => N-Acylsphingosine. Glucosylceramide + H2O <=> D-Glucose + N-Acylsphingosine (R01498, EC 3.2.1.45). Catalysed by glucosylceramidase: PTQ21_19365, PTQ21_19885.
Lactosylceramide => Glucosylceramide. Lactosylceramide + H2O <=> Glucosylceramide + D-Galactose (R03355, EC 3.2.1.23). Catalysed by beta-galactosidase: PTQ21_16210, PTQ21_09960.
alpha-D-Galactosyl-(1->4)-beta-D-galactosyl-(1->4)-beta-D-glucosyl-(1<->1)-ceramide => Lactosylceramide. alpha-D-Galactosyl-(1->4)-beta-D-galactosyl-(1->4)-beta-D-glucosyl-(1<->1)-ceramide + H2O <=> D-Galactose + Lactosylceramide (R03618, EC 3.2.1.22). Catalysed by alpha-galactosidase: melA, PTQ21_06495; alpha-galactosidase: PTQ21_15675, PTQ21_15695, PTQ21_11940.
D-Glucosylsphingosine => Sphingosine. D-Glucosylsphingosine + H2O <=> D-Glucose + Sphingosine (R13178, EC 3.2.1.45). Catalysed by glucosylceramidase: PTQ21_19365, PTQ21_19885.

The pathway described above: Sphingolipid metabolism - Paenibacillus marchantiae
KEGG pathway pmah00600
Class: Metabolism > Lipid metabolism
